# RNA biosynthesis > RNA polymerase II-dependent transcription > transcription elongation > PAF1C transcription initiation and elongation complex > component VIP4/LEO1

Organism: Eragrostis curvula
Source: MapMan bin assignment (PLAZA 5.0)

Genes assigned to this bin (1):
- EJB05_13742

Identifier: 15.3.5.1.2
Parent bin: RNA biosynthesis > RNA polymerase II-dependent transcription > transcription elongation > PAF1C transcription initiation and elongation complex
